Pathway: Thermogenesis - Ornithorhynchus anatinus (platypus)
KEGG pathway oaa04714
Organism: Ornithorhynchus anatinus (platypus) (Eukaryotes > Animals > Mammals > Monotremata)
Genes are placed on KEGG's reference pathway by orthology. The organism may not use every step.
Class: Organismal Systems > Environmental adaptation

Thermogenesis is essential for warm-blooded animals, ensuring normal cellular and physiological function under conditions of environmental challenge. Thermogenesis in brown and beige adipose tissue is mainly controlled by norepinephrine, which is released from sympathetic nervous system in response to cold or dietary stimuli. The mitochondrial uncoupling protein 1 (UCP1) is responsible for the process whereby chemical energy is converted into heat in these adipocytes. Activation of these adipocytes leads to an increase in calorie consumption and is expected to improve overweight conditions, providing a potential strategy for treating obesity and its related metabolic disorders.

Interactions and regulation (reference wiring, genes placed by orthology):
  Key: -> activation, -| inhibition, => induced expression, =| repressed expression, --- binding, -+- dissociation, ..> indirect effect, -/- lost interaction, ... state change.
  Triiodothyronine -| PRKAA1 group (PRKAA1, PRKAA2, PRKAB2, PRKAB1, PRKAG1, PRKAG2, PRKAG3) (indirect effect)
  PRKAA1 group -| L-Noradrenaline (indirect effect)
  L-Noradrenaline -> ADRB3/107547780 [ADRB3]
  ADRB3/107547780 [ADRB3] -> GNAS
  GNAS -> ADCY1 group (ADCY1, ADCY2, ADCY3, ADCY4, ADCY5, ADCY6, ADCY7, ADCY8, ADCY9, ADCY10, 103165694 [ADCY10])
  ADCY1 group -> 3',5'-Cyclic AMP
  3',5'-Cyclic AMP -> PRKACB/PRKX/PRKACA
  PRKACB/PRKX/PRKACA -> PLIN1; LIPE; CREB1 group (CREB1, CREB3L1, CREB3L3, CREB3L2, CREB3, CREB5); KDM3A/KDM3B; MAP3K5 (phosphorylation)
  MAP3K5 -> MAP2K3 (phosphorylation)
  MAP2K3 -> MAPK13 group (MAPK13, MAPK11, MAPK14, MAPK12) (phosphorylation)
  MAPK13 group -> PPARGC1A; ATF2 (phosphorylation)
  ATF2 => PPARGC1A; ZNF516
  ZNF516 --- KDM1A
  KDM3A/KDM3B --- SMARCA4 group (SMARCA4, SMARCB1, SMARCC2, SMARCC1, SMARCD3, SMARCD1, SMARCD2, SMARCE1, ACTB, ACTG1, ACTL8, ACTL6A, ACTL6B, ARID1B, ARID1A, DPF3, DPF1, 100076341 [ACTB_G1], 100076703 [ACTB_G1], 100092493 [ACTB_G1]); PPARG
  SMARCA4 group --- PPARG
  CREB1 group => ZNF516
  PLIN1 ..> LIPE
  Anandamide -> CNR1
  CNR1 -| ADCY1 group
  2-Arachidonoylglycerol -> CNR1
  PRDM16 --- ZNF516; KDM1A
  Nicotine -| PRKAA1 group (indirect effect)
  Estradiol-17beta -| PRKAA1 group (indirect effect)
  GCG -| PRKAA1 group (indirect effect)
  100085252 [BMP8] -| PRKAA1 group (indirect effect)
  KLB --- FGFR1
  FGFR1 -> FRS2
  FRS2 -> GRB2
  GRB2 -> SOS1/SOS2
  SOS1/SOS2 -> HRAS/KRAS/NRAS
  HRAS/KRAS/NRAS -> RPS6KA2 group (RPS6KA2, RPS6KA1, RPS6KA3, RPS6KA6) (indirect effect)
  RPS6KA2 group -| TSC1/TSC2 (phosphorylation)
  TSC1/TSC2 -| RHEB
  RHEB -> RPTOR; MTOR; MLST8
  MTOR --- MLST8
  MTOR -> RPS6KB1/RPS6KB2 (phosphorylation)
  RPS6KB1/RPS6KB2 -> RPS6 (phosphorylation)
  RPTOR --- MTOR
  NPR1 -> 3',5'-Cyclic GMP
  3',5'-Cyclic GMP -> PRKG1/PRKG2/100075531 [PRKG1]
  PRKG1/PRKG2/100075531 [PRKG1] -> PLIN1; LIPE; MAPK13 group (phosphorylation)
  AKT1S1 -| RPTOR; MTOR

Genes:
  SDHA (100083131): succinate dehydrogenase [ubiquinone] flavoprotein subunit [K00234; EC 1.3.5.1]
  SDHB (100074487): succinate dehydrogenase [ubiquinone] iron-sulfur subunit [K00235; EC 1.3.5.1]
  SDHC (100089418): succinate dehydrogenase cytochrome b560 subunit [K00236]
  SDHD (114815211): succinate dehydrogenase [ubiquinone] cytochrome b small subunit, mitochondrial isoform X1 [K00237]
  100074926: cytochrome b-c1 complex subunit Rieske [K00411; EC 7.1.1.8]
  CYTB (808703): cytochrome b [K00412]
  100091556: cytochrome c1 [K00413]
  107546954: ubiquinol-cytochrome c reductase cytochrome c1 subunit [K00413]
  UQCRC1 (100074417): ubiquinol-cytochrome c reductase core protein I [K00414]
  100077249: cytochrome b-c1 complex subunit 2 [K00415]
  114818207: ubiquinol-cytochrome c reductase subunit 6 [K00416]
  100073821: cytochrome b-c1 complex subunit 7-like [K00417]
  100080559: cytochrome b-c1 complex subunit 8-like [K00418]
  100088975: cytochrome b-c1 complex subunit 9-like [K00419]
  UQCR11 (100082774): ubiquinol-cytochrome c reductase, complex III subunit XI [K00420]
  MGLL (100075318): monoglyceride lipase-like [K01054; EC 3.1.1.23]
  ACSL4 (100073630): acyl-CoA synthetase long-chain family member 4 [K01897; EC 6.2.1.3]
  ACSL1 (100076360): acyl-CoA synthetase long-chain family member 1 [K01897; EC 6.2.1.3]
  ACSL6 (100080087): acyl-CoA synthetase long-chain family member 6 [K01897; EC 6.2.1.3]
  ACSL3 (100081479): long-chain-fatty-acid--CoA ligase 3-like [K01897; EC 6.2.1.3]
  ACSL5 (100082580): acyl-CoA synthetase long-chain family member 5 [K01897; EC 6.2.1.3]
  ATP8 (808702): ATP synthase F0 subunit 8 [K02125]
  ATP6 (808705): ATP synthase F0 subunit 6 [K02126]
  ATP5PB (100076804): ATP synthase subunit b [K02127]
  ATP5MC3 (100084526): ATP synthase lipid-binding protein [K02128]
  ATP5MC2 (100090032): ATP synthase F(0) complex subunit C2, mitochondrial [K02128]
  ATP5MC1 (114814979): ATP synthase F(0) complex subunit C1, mitochondrial [K02128]
  ATP5ME (100083785): ATP synthase subunit e [K02129]
  ATP5MF (100081221): ATP synthase subunit f [K02130]
  100093064: ATP synthase-coupling factor 6 [K02131]
  ATP5PF (114817674): ATP synthase-coupling factor 6, mitochondrial [K02131]
  ATP5F1A (100075472): ATP synthase subunit alpha [K02132]
  ATP5F1B (100087676): ATP synthase subunit beta, mitochondrial [K02133; EC 7.1.2.2]
  ATP5F1D (100090214): ATP synthase subunit delta [K02134]
  ATP5F1E (100074047): ATP synthase subunit epsilon [K02135]
  ATP5F1C (100680772): ATP synthase subunit gamma [K02136]
  ATP5PO (100083165): ATP synthase subunit O [K02137]
  ATP5PD (100085769): ATP synthase subunit d [K02138]
  ATP5MG (100090826): ATP synthase subunit g [K02140]
  COX1 (808704): cytochrome c oxidase subunit I [K02256; EC 7.1.1.9]
  100078034: protoheme IX farnesyltransferase [K02257; EC 2.5.1.141]
  100093022: cytochrome c oxidase assembly protein COX11 [K02258]
  114817051: cytochrome c oxidase assembly protein COX11, mitochondrial [K02258]
  COX15 (100087270): cytochrome c oxidase assembly protein COX15 homolog [K02259; EC 1.17.99.9]
  114817475: cytochrome c oxidase copper chaperone [K02260]
  COX2 (808709): cytochrome c oxidase subunit II [K02261]
  COX3 (808707): cytochrome c oxidase subunit III [K02262]
  100076685: cytochrome c oxidase subunit 4 isoform 1 [K02263]
  114806037: cytochrome c oxidase subunit 4 [K02263]
  100081055: cytochrome c oxidase subunit 5A [K02264]
  100091270: cytochrome c oxidase subunit 5B [K02265]
  100079440: cytochrome c oxidase subunit 6A1 [K02266]
  114809040: cytochrome c oxidase subunit 6a [K02266]
  114809154: cytochrome c oxidase subunit 6a [K02266]
  100089037: uncharacterized LOC100089037 [K02267]
  100074669: cytochrome c oxidase subunit 6C-like [K02268]
  100076020: cytochrome c oxidase subunit 7A2 [K02270]
  100091416: cytochrome c oxidase subunit 7A-related protein [K02270]
  COX7A2L (100091985): cytochrome c oxidase subunit 7A-related protein [K02270]
  114811991: cytochrome c oxidase subunit 7a [K02270]
  100073487: cytochrome c oxidase subunit 7B [K02271]
  100077093: cytochrome c oxidase subunit 7C [K02272]
  100085791: cytochrome c oxidase subunit 7c [K02272]
  HRAS (114809992): GTPase HRas [K02833]
  RPS6 (100074741): 40S ribosomal protein S6-like [K02991]
  SOS1 (100078989): son of sevenless homolog 1 (Drosophila) [K03099]
  SOS2 (100084645): son of sevenless homolog 2 (Drosophila) [K03099]
  ND1 (808708): NADH dehydrogenase subunit 1 [K03878; EC 7.1.1.2]
  ND2 (808700): NADH dehydrogenase subunit 2 [K03879; EC 7.1.1.2]
  ND3 (808710): NADH dehydrogenase subunit 3 [K03880; EC 7.1.1.2]
  ND4 (808699): NADH dehydrogenase subunit 4 [K03881; EC 7.1.1.2]
  ND4L (808698): NADH dehydrogenase subunit 4L [K03882; EC 7.1.1.2]
  ND5 (808701): NADH dehydrogenase subunit 5 [K03883; EC 7.1.1.2]
  ND6 (808706): NADH dehydrogenase subunit 6 [K03884; EC 7.1.1.2]
  NDUFS1 (100085312): NADH-ubiquinone oxidoreductase 75 kDa subunit [K03934; EC 7.1.1.2]
  NDUFS2 (114807989): NADH dehydrogenase [ubiquinone] iron-sulfur protein 2, mitochondrial [K03935; EC 7.1.1.2]
  NDUFS3 (100082649): NADH dehydrogenase [ubiquinone] iron-sulfur protein 3 [K03936; EC 7.1.1.2]
  NDUFS4 (100075551): NADH dehydrogenase [ubiquinone] iron-sulfur protein 4 [K03937]
  NDUFS5 (100076967): NADH dehydrogenase [ubiquinone] iron-sulfur protein 5-like [K03938]
  NDUFS6 (100081627): NADH dehydrogenase [ubiquinone] iron-sulfur protein 6 [K03939]
  NDUFS7 (100076603): NADH dehydrogenase [ubiquinone] iron-sulfur protein 7 [K03940; EC 7.1.1.2]
  NDUFS8 (114809999): NADH dehydrogenase [ubiquinone] iron-sulfur protein 8, mitochondrial [K03941; EC 7.1.1.2]
  NDUFV1 (100092852): NADH dehydrogenase [ubiquinone] flavoprotein 1 [K03942; EC 7.1.1.2]
  NDUFV2 (100076572): NADH dehydrogenase [ubiquinone] flavoprotein 2 [K03943; EC 7.1.1.2]
  NDUFV3 (100080859): NADH dehydrogenase [ubiquinone] flavoprotein 3, mitochondrial isoform X2 [K03944]
  NDUFA1 (100078945): NADH dehydrogenase [ubiquinone] 1 alpha subcomplex subunit 1-like [K03945]
  NDUFA2 (100088525): NADH dehydrogenase [ubiquinone] 1 alpha subcomplex subunit 2-like [K03946]
  NDUFA3 (103169972): NADH dehydrogenase [ubiquinone] 1 alpha subcomplex subunit 3 [K03947]
  100088920: NADH dehydrogenase [ubiquinone] 1 alpha subcomplex subunit 4-like 2-like [K03948]
  COXFA4 (100089801): NADH dehydrogenase [ubiquinone] 1 alpha subcomplex subunit 4-like [K03948]
  COXFA4L2 (114814719): NADH dehydrogenase [ubiquinone] 1 alpha subcomplex subunit 4-like 2 [K03948]
  NDUFA5 (100076349): NADH dehydrogenase [ubiquinone] 1 alpha subcomplex subunit 5-like [K03949]
  NDUFA6 (100086818): NADH dehydrogenase [ubiquinone] 1 alpha subcomplex subunit 6-like [K03950]
  NDUFA7 (103171189): NADH dehydrogenase [ubiquinone] 1 alpha subcomplex subunit 7 [K03951]
  NDUFA8 (100081651): NADH dehydrogenase [ubiquinone] 1 alpha subcomplex subunit 8-like [K03952]
  NDUFA9 (100085363): NADH dehydrogenase [ubiquinone] 1 alpha subcomplex subunit 9 [K03953]
  NDUFA10 (100080496): NADH dehydrogenase [ubiquinone] 1 alpha subcomplex subunit 10 [K03954]
  NDUFAB1 (100073665): acyl carrier protein [K03955]
  NDUFA11 (100082311): NADH dehydrogenase [ubiquinone] 1 alpha subcomplex subunit 11-like [K03956]
  NDUFB1 (103167180): NADH dehydrogenase [ubiquinone] 1 beta subcomplex subunit 1 [K03957]
  NDUFB2 (100086429): NADH dehydrogenase [ubiquinone] 1 beta subcomplex subunit 2 [K03958]
  NDUFB3 (100089265): NADH dehydrogenase [ubiquinone] 1 beta subcomplex subunit 3-like [K03959]
  NDUFB4 (100089450): NADH dehydrogenase [ubiquinone] 1 beta subcomplex subunit 4-like [K03960]
  NDUFB5 (100083885): NADH dehydrogenase [ubiquinone] 1 beta subcomplex subunit 5 [K03961]
  NDUFB6 (100680990): NADH dehydrogenase [ubiquinone] 1 beta subcomplex subunit 6-like [K03962]
  NDUFB7 (114813135): NADH dehydrogenase [ubiquinone] 1 beta subcomplex subunit 7 [K03963]
  NDUFB8 (100084515): NADH dehydrogenase [ubiquinone] 1 beta subcomplex subunit 8 [K03964]
  NDUFB9 (100080588): NADH dehydrogenase [ubiquinone] 1 beta subcomplex subunit 9-like [K03965]
  NDUFB10 (100081152): NADH dehydrogenase [ubiquinone] 1 beta subcomplex subunit 10-like [K03966]
  NDUFC1 (100092030): NADH dehydrogenase [ubiquinone] 1 subunit C1 [K03967]
  114805804: NADH dehydrogenase (ubiquinone) 1 subunit C2 [K03968]
  107547780: adrenergic receptor beta-3 [K04143]
  ADRB3 (120638401): beta-3 adrenergic receptor [K04143]
  CNR1 (100076148): cannabinoid receptor 1-like [K04277]
  PRKACB (100078846): cAMP-dependent protein kinase catalytic subunit alpha-like [K04345; EC 2.7.11.11]
  PRKX (100083943): serine/threonine-protein kinase PRKX-like [K04345; EC 2.7.11.11]
  PRKACA (100088079): cAMP-dependent protein kinase catalytic subunit alpha-like [K04345; EC 2.7.11.11]
  FGFR1 (100074240): fibroblast growth factor receptor 1 isoform X1 [K04362; EC 2.7.10.1]
  GRB2 (100075806): growth factor receptor-bound protein 2-B-like [K04364]
  RPS6KA2 (100077380): ribosomal protein S6 kinase alpha-2-like [K04373; EC 2.7.11.1]
  RPS6KA1 (100081928): ribosomal protein S6 kinase alpha-1 isoform X1 [K04373; EC 2.7.11.1]
  RPS6KA3 (100083378): uncharacterized LOC100083378 [K04373; EC 2.7.11.1]
  RPS6KA6 (100088568): ribosomal protein S6 kinase alpha-6-like [K04373; EC 2.7.11.1]
  MAP3K5 (100081079): mitogen-activated protein kinase kinase kinase 5 [K04426; EC 2.7.11.25]
  MAP2K3 (100080734): dual specificity mitogen-activated protein kinase kinase 3-like [K04432; EC 2.7.12.2]
  MAPK13 (100078507): mitogen-activated protein kinase 13-like [K04441; EC 2.7.11.24]
  MAPK11 (100091330): mitogen-activated protein kinase 11-like [K04441; EC 2.7.11.24]
  MAPK14 (100092264): mitogen-activated protein kinase 14 isoform X1 [K04441; EC 2.7.11.24]
  MAPK12 (100093026): mitogen-activated protein kinase 12-like [K04441; EC 2.7.11.24]
  ATF2 (100077942): activating transcription factor 2 [K04450]
  GNAS (100080392): guanine nucleotide-binding protein G(s) subunit alpha-like [K04632]
  RPS6KB1 (100078852): ribosomal protein S6 kinase beta-1-like [K04688; EC 2.7.11.1]
  RPS6KB2 (100087780): serine/threonine-protein kinase psk1-like [K04688; EC 2.7.11.1]
  GCG (100082246): glucagon-like [K05259]
  100076341: actin [K05692]
  100076703: actin-1-like [K05692]
  ACTB (100078865): actin [K05692]
  ACTG1 (100085078): actin [K05692]
  ACTL8 (100085356): actin [K05692]
  100092493: actin [K05692]
  CREB1 (100093310): cyclic AMP-responsive element-binding protein 1-like [K05870]
  LIPE (103167455): hormone-sensitive lipase isoform X1 [K07188; EC 3.1.1.79]
  PRKAA1 (100075352): protein kinase, AMP-activated, alpha 1 catalytic subunit [K07198; EC 2.7.11.31]
  PRKAA2 (100088284): 5'-AMP-activated protein kinase catalytic subunit alpha-2 isoform X1 [K07198; EC 2.7.11.31]
  PRKAB2 (100083731): 5'-AMP-activated protein kinase subunit beta-2-like [K07199]
  PRKAB1 (100093063): 5'-AMP-activated protein kinase subunit beta-1 [K07199]
  PRKAG1 (100080957): 5'-AMP-activated protein kinase subunit gamma-1 [K07200]
  PRKAG2 (100082459): 5'-AMP-activated protein kinase subunit gamma-2-like [K07200]
  PRKAG3 (100082856): 5'-AMP-activated protein kinase subunit gamma-3 [K07200]
  PPARGC1A (100081496): peroxisome proliferator-activated receptor gamma, coactivator 1 alpha [K07202]
  MTOR (100079751): mechanistic target of rapamycin (serine/threonine kinase) [K07203; EC 2.7.11.1]
  RPTOR (100090165): regulatory associated protein of MTOR, complex 1 [K07204]
  TSC1 (100080641): tuberous sclerosis 1 [K07206]
  TSC2 (100086661): tuberin-like [K07207]
  RHEB (100082482): uncharacterized LOC100082482 [K07208]
  PRKG1 (100073431): protein kinase, cGMP-dependent, type I [K07376; EC 2.7.11.12]
  100075531: cGMP-dependent protein kinase 2-like [K07376; EC 2.7.11.12]
  PRKG2 (100082499): cGMP-dependent protein kinase 2-like [K07376, K19477; EC 2.7.11.12, 2.7.11.12]
  KRAS (100085430): GTPase KRas-like [K07827]
  NRAS (100074671): GTPase NRas [K07828]
  ADCY1 (103168601): LOW QUALITY PROTEIN: adenylate cyclase type 1 [K08041; EC 4.6.1.1]
  ADCY2 (100089708): adenylate cyclase 2 (brain) [K08042; EC 4.6.1.1]
  ADCY3 (100085901): adenylate cyclase 3 [K08043; EC 4.6.1.1]
  ADCY4 (103168714): adenylate cyclase type 4 isoform X1 [K08044; EC 4.6.1.1]
  ADCY5 (114811232): adenylate cyclase type 5 [K08045; EC 4.6.1.1]
  ADCY6 (100081118): adenylate cyclase type 6-like [K08046; EC 4.6.1.1]
  ADCY7 (100076221): adenylate cyclase type 7-like [K08047; EC 4.6.1.1]
  ADCY8 (100077908): adenylate cyclase 8 (brain) [K08048; EC 4.6.1.1]
  ADCY9 (100080569): adenylate cyclase type 9-like [K08049; EC 4.6.1.1]
  MLST8 (100084442): target of rapamycin complex subunit LST8-like [K08266]
  PPARG (100080852): peroxisome proliferator-activated receptor gamma [K08530]
  CPT1B (100073995): carnitine O-palmitoyltransferase 1 [K08765, K19523; EC 2.3.1.21, 2.3.1.21]
  100081087: carnitine O-palmitoyltransferase 1 [K08765; EC 2.3.1.21]
  CPT1A (100081561): carnitine O-palmitoyltransferase 1, liver isoform [K08765; EC 2.3.1.21]
  100084575: carnitine O-palmitoyltransferase 1 [K08765; EC 2.3.1.21]
  100077549: carnitine O-palmitoyltransferase 2, mitochondrial-like isoform X1 [K08766; EC 2.3.1.21]
  CPT2 (100083175): carnitine O-palmitoyltransferase 2 [K08766; EC 2.3.1.21]
  100083621: carnitine O-palmitoyltransferase 2, mitochondrial-like isoform X1 [K08766; EC 2.3.1.21]
  100093378: carnitine O-palmitoyltransferase 2 [K08766; EC 2.3.1.21]
  PLIN1 (100076046): perilipin-1-like [K08768]
  NDUFAF3 (100073688): NADH dehydrogenase [ubiquinone] 1 alpha subcomplex assembly factor 3 [K09008]
  CREB5 (100080655): cyclic AMP-responsive element-binding protein 5-like [K09047]
  CREB3L1 (100076562): cyclic AMP-responsive element-binding protein 3-like protein 1-like [K09048]
  CREB3L3 (100078176): cyclic AMP-responsive element-binding protein 3-like protein 3-like [K09048]
  CREB3L2 (100092528): cyclic AMP-responsive element-binding protein 3-like protein 2-like [K09048]
  CREB3 (103165821): cyclic AMP-responsive element-binding protein 3 [K09048]
  ADCY10 (100083210): adenylate cyclase type 10-like [K11265; EC 4.6.1.1]
  103165694: adenylate cyclase type 10-like [K11265; EC 4.6.1.1]
  ACTL6A (100092810): actin-like protein 6A [K11340]
  NDUFB11 (114812795): NADH dehydrogenase [ubiquinone] 1 beta subcomplex subunit 11, mitochondrial [K11351]
  NDUFA12 (100073802): NADH dehydrogenase [ubiquinone] 1 alpha subcomplex subunit 12-like [K11352]
  100681932: NADH dehydrogenase [ubiquinone] 1 alpha subcomplex subunit 13-like [K11353]
  NDUFA13 (100682250): NADH dehydrogenase [ubiquinone] 1 alpha subcomplex subunit 13 [K11353]
  SIRT6 (100091769): NAD-dependent protein deacetylase sirtuin-6 isoform X1 [K11416; EC 2.3.1.286]
  KDM1A (100086658): lysine-specific histone demethylase 1A isoform X1 [K11450; EC 1.14.99.66]
  SMARCA4 (100092816): transcription activator BRG1 isoform X1 [K11647; EC 5.6.2.-]
  SMARCB1 (100081844): SWI/SNF-related matrix-associated actin-dependent regulator of chromatin subfamily B member 1 isoform X1 [K11648]
  SMARCC2 (100085162): SWI/SNF complex subunit SMARCC2 isoform X1 [K11649]
  SMARCC1 (100087859): SWI/SNF complex subunit SMARCC1 [K11649]
  SMARCD3 (100082608): LOW QUALITY PROTEIN: SWI/SNF-related matrix-associated actin-dependent regulator of chromatin subfamily D member 3 [K11650]
  SMARCD1 (114814784): SWI/SNF-related matrix-associated actin-dependent regulator of chromatin subfamily D member 1 isoform X1 [K11650]
  SMARCD2 (114815138): SWI/SNF-related matrix-associated actin-dependent regulator of chromatin subfamily D member 2 [K11650]
  SMARCE1 (100086761): SWI/SNF-related matrix-associated actin-dependent regulator of chromatin subfamily E member 1 isoform X1 [K11651]
  ACTL6B (100089075): actin-like protein 6B isoform X1 [K11652]
  ARID1B (100073902): LOW QUALITY PROTEIN: AT-rich interactive domain-containing protein 1B [K11653]
  ARID1A (103167718): LOW QUALITY PROTEIN: AT-rich interactive domain-containing protein 1A [K11653]
  NPR1 (103166385): atrial natriuretic peptide receptor 1 [K12323; EC 4.6.1.2]
  NPPA (100086091): natriuretic peptides A-like [K12334]
  NPPB (100087492): natriuretic peptide B [K12335]
  FRS2 (100080990): fibroblast growth factor receptor substrate 2 [K12461]
  SLC25A20 (100089308): solute carrier family 25 (mitochondrial carnitine/acylcarnitine transporter), member 20 [K15109]
  KDM3A (100080666): lysine-specific demethylase 3A [K15601; EC 1.14.11.65]
  KDM3B (100092204): LOW QUALITY PROTEIN: lysine-specific demethylase 3B [K15601; EC 1.14.11.65]
  AKT1S1 (114814792): proline-rich AKT1 substrate 1 isoform X1 [K16184]
  100085252: bone morphogenetic protein 8A-like [K16622]
  PNPLA2 (103168938): patatin-like phospholipase domain-containing protein 2 [K16816; EC 3.1.1.3]
  100080784: mitochondrial inner membrane protein COX18 [K17797]
  NDUFAF1 (100091684): NADH dehydrogenase [ubiquinone] 1 alpha subcomplex assembly factor 1 [K18159]
  NDUFAF2 (103165346): NADH dehydrogenase [ubiquinone] 1 alpha subcomplex assembly factor 2 [K18160]
  NDUFAF4 (100080229): NADH dehydrogenase [ubiquinone] 1 alpha subcomplex assembly factor 4 [K18161]
  NDUFAF5 (100084682): NADH dehydrogenase [ubiquinone] 1 alpha subcomplex assembly factor 5 [K18162; EC 2.1.1.-]
  NDUFAF6 (100073434): NADH dehydrogenase [ubiquinone] 1 alpha subcomplex assembly factor 6 [K18163]
  NDUFAF7 (100083936): NADH dehydrogenase [ubiquinone] 1 alpha subcomplex assembly factor 7 [K18164]
  100076131: cytochrome c oxidase assembly factor 1 [K18173]
  114815008: cytochrome c oxidase assembly factor 3, animal type [K18175]
  100084288: cytochrome c oxidase assembly factor 4 [K18177]
  114816935: cytochrome c oxidase assembly factor 5 [K18178]
  100089230: cytochrome c oxidase assembly factor 6 [K18179]
  100075034: cytochrome c oxidase assembly factor 7 [K18180]
  100090298: cytochrome c oxidase assembly protein subunit 16 [K18182]
  100080600: cytochrome c oxidase assembly protein subunit 19 [K18183]
  100082973: cytochrome c oxidase assembly protein subunit 20 [K18184]
  CPT1C (100681838): carnitine O-palmitoyltransferase 1, brain isoform [K19524; EC 2.3.1.21]
  DPF3 (103168620): zinc finger protein DPF3 [K22198]
  DPF1 (114812004): zinc finger protein neuro-d4 isoform X1 [K22198]
  KLB (100082016): beta-klotho [K22404]
  PRDM16 (100681161): LOW QUALITY PROTEIN: histone-lysine N-methyltransferase PRDM16 [K22410; EC 2.1.1.367]
  ZNF516 (114807385): zinc finger protein 516 [K22411]
  NDUFAF8 (100681792): NADH dehydrogenase [ubiquinone] 1 alpha subcomplex assembly factor 8 [K24726]
